Valine, leucine and isoleucine biosynthesis - Aeoliella mucimassa
KEGG pathway amuc00290
Organism: Aeoliella mucimassa (Prokaryotes > Bacteria > Planctomycetota > Aeoliella)
Projected from a reference pathway through KEGG orthologs, so not all of it need apply to this organism.
Only part of this genome's gene assignments is listed here.
Class: Metabolism > Amino acid metabolism

[Valine/isoleucine biosynthesis, pyruvate => valine / 2-oxobutanoate => isoleucine (module M00019, complete in this genome)]
1) Pyruvate => (S)-2-Acetolactate. (S)-2-Acetolactate + CO2 <=> 2 Pyruvate (R00226, EC 2.2.1.6). Catalysed by acetolactate synthase I/II/III large subunit: ilvB1 (Pan181_49110); acetolactate synthase I/III small subunit: ilvH (Pan181_48810).
2) (S)-2-Acetolactate <=> 3-Hydroxy-3-methyl-2-oxobutanoic acid (R05071, EC 1.1.1.86). Catalysed by ketol-acid reductoisomerase: ilvC (Pan181_48820).
3) 3-Hydroxy-3-methyl-2-oxobutanoic acid <=> (R)-2,3-Dihydroxy-3-methylbutanoate. (R)-2,3-Dihydroxy-3-methylbutanoate + NADP+ <=> 3-Hydroxy-3-methyl-2-oxobutanoic acid + NADPH + H+ (R04440, EC 1.1.1.86). Catalysed by ketol-acid reductoisomerase: ilvC.
* Alternative to steps 2-3: (S)-2-Acetolactate => (R)-2,3-Dihydroxy-3-methylbutanoate. (R)-2,3-Dihydroxy-3-methylbutanoate + NADP+ <=> (S)-2-Acetolactate + NADPH + H+ (R04439, EC 1.1.1.86). Catalysed by ketol-acid reductoisomerase: ilvC.
4) (R)-2,3-Dihydroxy-3-methylbutanoate => 3-Methyl-2-oxobutanoic acid. (R)-2,3-Dihydroxy-3-methylbutanoate <=> 3-Methyl-2-oxobutanoic acid + H2O (R04441, EC 4.2.1.9). Catalysed by dihydroxy-acid dehydratase: ilvD (Pan181_11240).
5) 3-Methyl-2-oxobutanoic acid => L-Valine. L-Valine + 2-Oxoglutarate <=> 3-Methyl-2-oxobutanoic acid + L-Glutamate (R01214, EC 2.6.1.42). Catalysed by branched-chain amino acid aminotransferase: ilvE_1 (Pan181_18390), ilvE_2 (Pan181_39490).
6) New starting compound: 2-Oxobutanoate => (S)-2-Aceto-2-hydroxybutanoate. Pyruvate + 2-Oxobutanoate <=> (S)-2-Aceto-2-hydroxybutanoate + CO2 (R08648, EC 2.2.1.6). Catalysed by acetolactate synthase I/II/III large subunit: ilvB1; acetolactate synthase I/III small subunit: ilvH.
7) (S)-2-Aceto-2-hydroxybutanoate <=> (R)-3-Hydroxy-3-methyl-2-oxopentanoate (R05069, EC 1.1.1.86). Catalysed by ketol-acid reductoisomerase: ilvC.
8) (R)-3-Hydroxy-3-methyl-2-oxopentanoate <=> (R)-2,3-Dihydroxy-3-methylpentanoate. (R)-2,3-Dihydroxy-3-methylpentanoate + NADP+ <=> (R)-3-Hydroxy-3-methyl-2-oxopentanoate + NADPH + H+ (R05068, EC 1.1.1.86). Catalysed by ketol-acid reductoisomerase: ilvC.
9) (R)-2,3-Dihydroxy-3-methylpentanoate => (S)-3-Methyl-2-oxopentanoic acid. (R)-2,3-Dihydroxy-3-methylpentanoate <=> (S)-3-Methyl-2-oxopentanoic acid + H2O (R05070, EC 4.2.1.9). Catalysed by dihydroxy-acid dehydratase: ilvD.
10) (S)-3-Methyl-2-oxopentanoic acid => L-Isoleucine. L-Isoleucine + 2-Oxoglutarate <=> (S)-3-Methyl-2-oxopentanoic acid + L-Glutamate (R02199, EC 2.6.1.42). Catalysed by branched-chain amino acid aminotransferase: ilvE_1, ilvE_2.

[Leucine biosynthesis, 2-oxoisovalerate => 2-oxoisocaproate (module M00432, complete in this genome)]
1) 3-Methyl-2-oxobutanoic acid + Acetyl-CoA => alpha-Isopropylmalate. alpha-Isopropylmalate + CoA <=> Acetyl-CoA + 3-Methyl-2-oxobutanoic acid + H2O (R01213, EC 2.3.3.13). Catalysed by 2-isopropylmalate synthase: leuA_1 (Pan181_14490), leuA_2 (Pan181_41310).
2) alpha-Isopropylmalate <=> (2R,3S)-3-Isopropylmalate. alpha-Isopropylmalate <=> 2-Isopropylmaleate + H2O (R03968, EC 4.2.1.33). Catalysed by 3-isopropylmalate/(R)-2-methylmalate dehydratase large subunit: leuC (Pan181_20060); 3-isopropylmalate/(R)-2-methylmalate dehydratase small subunit: leuD1 (Pan181_20070). Then: (2R,3S)-3-Isopropylmalate <=> 2-Isopropylmaleate + H2O (R04001, EC 4.2.1.33). Catalysed by 3-isopropylmalate/(R)-2-methylmalate dehydratase large subunit: leuC; 3-isopropylmalate/(R)-2-methylmalate dehydratase small subunit: leuD1.
3) (2R,3S)-3-Isopropylmalate => 4-Methyl-2-oxopentanoate. (2R,3S)-3-Isopropylmalate + NAD+ <=> (2S)-2-Isopropyl-3-oxosuccinate + NADH + H+ (R04426, EC 1.1.1.85). Catalysed by 3-isopropylmalate dehydrogenase: leuB (Pan181_18290). Then: 4-Methyl-2-oxopentanoate + CO2 <=> (2S)-2-Isopropyl-3-oxosuccinate (R01652). Non-enzymatic.

[Isoleucine biosynthesis, pyruvate => 2-oxobutanoate (module M00535, partly present)]
1) Pyruvate => (R)-2-Methylmalate. Reaction R07399.
2) (R)-2-Methylmalate => 2-Methylmaleate. (R)-2-Methylmalate <=> 2-Methylmaleate + H2O (R03896, EC 4.2.1.35). Catalysed by 3-isopropylmalate/(R)-2-methylmalate dehydratase large subunit: leuC; 3-isopropylmalate/(R)-2-methylmalate dehydratase small subunit: leuD1.
3) 2-Methylmaleate => D-erythro-3-Methylmalate. 2-Methylmaleate + H2O <=> D-erythro-3-Methylmalate (R03898, EC 4.2.1.35). Catalysed by 3-isopropylmalate/(R)-2-methylmalate dehydratase large subunit: leuC; 3-isopropylmalate/(R)-2-methylmalate dehydratase small subunit: leuD1.
4) D-erythro-3-Methylmalate => 2-Oxobutanoate. 2-Oxobutanoate + CO2 + NADH + H+ <=> D-erythro-3-Methylmalate + NAD+ (R00994, EC 1.1.1.85). Catalysed by 3-isopropylmalate dehydrogenase: leuB.

[Further reactions]
* 3-Methyl-2-oxobutanoic acid <=> L-Valine. L-Valine + Pyruvate <=> 3-Methyl-2-oxobutanoic acid + L-Alanine (R01215, EC 2.6.1.66). Catalysed by valine--pyruvate aminotransferase: avtA (Pan181_15650).
* 3-Methyl-2-oxobutanoic acid => L-Valine. L-Valine + H2O + NAD+ <=> 3-Methyl-2-oxobutanoic acid + Ammonia + NADH + H+ (R01434, EC 1.4.1.9). Catalysed by leucine dehydrogenase: ldh_1 (Pan181_29100).
* (S)-3-Methyl-2-oxopentanoic acid => L-Isoleucine. L-Isoleucine + NAD+ + H2O <=> (S)-3-Methyl-2-oxopentanoic acid + Ammonia + NADH + H+ (R02196, EC 1.4.1.9). Catalysed by leucine dehydrogenase: ldh_1.
* L-Leucine <=> 4-Methyl-2-oxopentanoate. L-Leucine + H2O + NAD+ <=> 4-Methyl-2-oxopentanoate + Ammonia + NADH + H+ (R01088, EC 1.4.1.9). Catalysed by leucine dehydrogenase: ldh_1.
* L-Leucine <=> 4-Methyl-2-oxopentanoate. L-Leucine + 2-Oxoglutarate <=> 4-Methyl-2-oxopentanoate + L-Glutamate (R01090, EC 2.6.1.42). Catalysed by branched-chain amino acid aminotransferase: ilvE_1, ilvE_2.

[Modules complete in this genome]
* Valine/isoleucine biosynthesis, pyruvate => valine / 2-oxobutanoate => isoleucine (M00019)
* Leucine biosynthesis, 2-oxoisovalerate => 2-oxoisocaproate (M00432)
